Organism: Arcanobacterium phocae. Proteins placed by automatic annotation (unreviewed entries).

Member: apolipoprotein N-acyltransferase (EC 2.3.1.269). Genes: lnt (SAMN04489737_1391, A0A1H2LJ41)
  N-terminal S-1,2-diacyl-sn-glyceryl-L-cysteinyl-[lipoprotein] + a glycerophospholipid = N-acyl-S-1,2-diacyl-sn-glyceryl-L-cysteinyl-[lipoprotein] + a 2-acyl-sn-glycero-3-phospholipid + H(+) [RHEA:48228]

Pathway: lipoprotein biosynthesis (N-acyl transfer) (protein modification) in Arcanobacterium phocae.
